# Ribosome - Nannochloropsis gaditana
KEGG pathway ngd03010
Organism: Nannochloropsis gaditana (Eukaryotes > Protists > Stramenopiles > Eustigmatophytes)
The steps and any description are KEGG's general ones. This genome's genes are matched to them by orthology.
Class: Genetic Information Processing > Translation

Genes:
* RP-S16 (NGA_0478900): small subunit ribosomal protein S16 [K02959]
* RP-S2E (NGA_0133401): small subunit ribosomal protein S2e [K02981]
* RP-S3E (NGA_0525300): small subunit ribosomal protein S3e [K02985]
* RP-S7E (NGA_0392110): small subunit ribosomal protein S7e [K02993]
* RP-S7E (NGA_0392120): small subunit ribosomal protein S7e [K02993]
* RP-S8E (NGA_2097000): small subunit ribosomal protein S8e [K02995]
* RP-S9E (NGA_0729300): small subunit ribosomal protein S9e [K02997]
* RP-S11E (NGA_0429901): small subunit ribosomal protein S11e [K02949]
* RP-S12E (NGA_0719900): small subunit ribosomal protein S12e [K02951]
* RP-L3 (NGA_0606300): large subunit ribosomal protein L3 [K02906]
* NGA_2078200: 50s ribosomal protein l9 [K02939]
* NGA_0086002: ribosomal protein l22 [K02890]
* NGA_0088900: 50s ribosomal protein l24 [K02895]
* RP-L27 (NGA_2073600): large subunit ribosomal protein L27 [K02899]
* NGA_2088300: mitochondrial ribosomal l36 protein [K02919]
* NGA_0607500: 60s ribosomal protein l5 [K02932]
* NGA_0607600: 60s ribosomal protein l5 [K02932]
* RP-L5E (NGA_0196300): large subunit ribosomal protein L5e [K02932]
* RP-L6E (NGA_0230200): large subunit ribosomal protein L6e [K02934]
* RP-L10E (NGA_0447700): large subunit ribosomal protein L10e [K02866]
* RP-L13E (NGA_0441000): large subunit ribosomal protein L13e [K02873]
* RP-L22E (NGA_0653702): large subunit ribosomal protein L22e [K02891]
* NGA_0729200: ribosome biogenesis protein rlp24 [K02896]
* RP-L26E (NGA_0487000): large subunit ribosomal protein L26e [K02898]
* RP-L27E (NGA_0542002): large subunit ribosomal protein L27e [K02901]
* RP-L27AE (NGA_0445400): large subunit ribosomal protein L27Ae [K02900]
* RP-L31E (NGA_0445500): large subunit ribosomal protein L31e [K02910]
* RP-L34E (NGA_0375102): large subunit ribosomal protein L34e [K02915]
* RP-L34E (NGA_0375101): large subunit ribosomal protein L34e [K02915]
* RP-L35E (NGA_0390400): large subunit ribosomal protein L35e [K02918]
* RP-L36E (NGA_0446310): large subunit ribosomal protein L36e [K02920]
* RP-L36E (NGA_0446320): large subunit ribosomal protein L36e [K02920]
* RP-L37E (NGA_0685500): large subunit ribosomal protein L37e [K02922]
